Mannose type O-glycan biosynthesis - Halotia branconii
KEGG pathway hbq00515
Organism: Halotia branconii (Prokaryotes > Bacteria > Cyanobacteriota > Halotia)
Genes are placed on KEGG's reference pathway by orthology. The organism may not use every step.
Class: Metabolism > Glycan biosynthesis and metabolism

Biosynthesis of mammalian O-mannosyl glycans is initiated by the transfer of mannose from mannose-P-Dol to serine or threonine residue, followed by extensions with N-acetylglucosamine (GlcNAc) and galactose (Gal) to generate core M1, M2 and M3 glycans. Core M1 and M2 glycans can then be further attached by fucose residues, sialic acid terminals and sulfatded glucuroinc acid terminals. Core M3 glycan is involved in the synthesis of alpha-dystroglycan, a heavily glycosylated protein found in muscle and brain tissues. Core M3 glycan contains a tandem repeat of ribitol 5-phosphate (Rbo5P) and -alpha3-GlcA-beta3-Xyl- repeating structures. Defects of genes encoding core glycans and modified core M3 glycans are associated with various congenital diseases, such as muscular dystrophies caused by reduced O-mannosylation of alpha-dystroglycan in skeletal muscles.

## Reactions
  Dolichyl phosphate D-mannose + [Protein]-L-serine => (Man)1 (Ser/Thr)1. Dolichyl phosphate D-mannose + [Protein]-L-serine <=> Dolichyl phosphate + G13027 (R07620, EC 2.4.1.109). Catalysed by dolichyl-phosphate-mannose-protein mannosyltransferase: QI031_11960.
